Organism: Zea mays
Source: MapMan bin assignment (MapMan store resource 537)

Genes assigned to this bin (2):
- LOC100273637 (ubiquitin-protein ligase)
- LOC100285680 (ubiquitin-protein ligase)

MapMan bin: RNA processing > mRNA silencing > miRNA pathway > RNA-induced silencing complex (RISC) assembly and export > regulatory protein (FBW2)
Identifier: 16.5.2.2.5
Parent bin: RNA processing > mRNA silencing > miRNA pathway > RNA-induced silencing complex (RISC) assembly and export
